Creatine biosynthesis in Dactylellina haptotyla CBS 200.50

Class: Amine and polyamine biosynthesis. Proteins placed by automatic annotation (unreviewed entries).

Other members. Genes: H072_3 (S8AYA1)
